UDP-alpha-D-xylose biosynthesis in Sterolibacterium denitrificans

Class: Nucleotide-sugar biosynthesis. Proteins placed by automatic annotation (unreviewed entries).

Other members. Genes: SDENCHOL_10583 (A0A7Z7HPB5)
